A KEGG organism pathway
Organism: Leptotrichia rugosa (Prokaryotes > Bacteria > Fusobacteriota > Leptotrichia)
The steps and any description are KEGG's general ones. This genome's genes are matched to them by orthology.
Only part of this genome's gene assignments is listed here.

Reactions:
- D-Glucose 1-phosphate => dTDP-glucose. dTTP + D-Glucose 1-phosphate <=> Diphosphate + dTDP-glucose (R02328, EC 2.7.7.24). Catalysed by glucose-1-phosphate thymidylyltransferase: rfbA (AB8B22_00160).

The pathway described above: Acarbose and validamycin biosynthesis - Leptotrichia rugosa
KEGG pathway lrug00525
Class: Metabolism > Biosynthesis of other secondary metabolites
